Valine, leucine, and isoleucine metabolism in Thioalkalivibrio sulfidiphilus HL EbGr7 HL EbGR7
Subsystem of EMBL GEMs Thioalkalivibrio sulfidiphilus HL EbGr7 HL EbGR7, a genome-scale metabolic model of Thioalkalivibrio sulfidiphilus HL EbGr7 HL EbGR7. It holds 15 reactions and 12 genes.
The model file names no subsystems; reactions are grouped by the subsystem or pathway that their identifiers have in BiGG, VMH, KEGG or MetaCyc, so a group may be only a fragment of its pathway.

reaction | equation | compartment | EC | gene rule | PMID
Acetolactate synthase | H+ + 2 Pyruvate -> (S)-2-Acetolactate + CO2 | cytosol | 2.2.1.6 | WP_012638715.1 and WP_012638716.1 | -
Ketol-acid reductoisomerase (2,3-dihydroxy-3-methylbutanoate) | (R)-2,3-Dihydroxy-3-methylbutanoate + Nicotinamide adenine dinucleotide phosphate <-> (S)-2-Acetolactate + H+ + Nicotinamide adenine dinucleotide phosphate - reduced | cytosol | 1.1.1.86 | WP_012638714.1 | -
Dihydroxy-acid dehydratase (2,3-dihydroxy-3-methylbutanoate) | (R)-2,3-Dihydroxy-3-methylbutanoate -> 3-Methyl-2-oxobutanoate + H2O | cytosol | 4.2.1.9 | WP_012637163.1 or WP_012639132.1 | -
2-isopropylmalate synthase | 3-Methyl-2-oxobutanoate + Acetyl-CoA + H2O -> 3-Carboxy-3-hydroxy-4-methylpentanoate + Coenzyme A + H+ | cytosol | 2.3.3.13 | WP_012638711.1 | -
2-isopropylmalate hydratase | 2-Isopropylmaleate + H2O <-> 3-Carboxy-3-hydroxy-4-methylpentanoate | cytosol | 4.2.1.33 | WP_012637814.1 or (WP_012637814.1 and WP_012637815.1) | -
Valine transaminase | 2-Oxoglutarate + L-Valine <-> 3-Methyl-2-oxobutanoate + L-Glutamate | cytosol | 2.6.1.6 | WP_012637051.1 | -
Isoleucine transaminase | 2-Oxoglutarate + L-Isoleucine <-> (S)-3-Methyl-2-oxopentanoate + L-Glutamate | cytosol | 2.6.1.42 | WP_012637051.1 | -
Leucine transaminase (irreversible) | 4-Methyl-2-oxopentanoate + L-Glutamate -> 2-Oxoglutarate + L-Leucine | cytosol | 2.6.1.67 | WP_012637051.1 | -
3-isopropylmalate dehydrogenase | 3-Carboxy-2-hydroxy-4-methylpentanoate + Nicotinamide adenine dinucleotide -> 3-Carboxy-4-methyl-2-oxopentanoate + H+ + Nicotinamide adenine dinucleotide - reduced | cytosol | 1.1.1.85 | WP_012637816.1 | -
2-Oxo-4-methyl-3-carboxypentanoate decarboxylation | 3-Carboxy-4-methyl-2-oxopentanoate + H+ -> 4-Methyl-2-oxopentanoate + CO2 | cytosol | 1.1.1.85 | none (spontaneous) | -
3-isopropylmalate dehydratase | 3-Carboxy-2-hydroxy-4-methylpentanoate <-> 2-Isopropylmaleate + H2O | cytosol | 4.2.1.33 | WP_012637814.1 or (WP_012637814.1 and WP_012637815.1) | -
L-threonine deaminase | L-Threonine -> 2-Oxobutanoate + Ammonium | cytosol | 4.3.1.19 | WP_012637718.1 or WP_012639323.1 | -
2-aceto-2-hydroxybutanoate synthase | 2-Oxobutanoate + H+ + Pyruvate -> (S)-2-Aceto-2-hydroxybutanoate + CO2 | cytosol | 2.2.1.6 | WP_012638715.1 and WP_012638716.1 | -
Ketol-acid reductoisomerase (2-Acetolactate) | (S)-2-Aceto-2-hydroxybutanoate + H+ + Nicotinamide adenine dinucleotide phosphate - reduced <-> (R)-2,3-Dihydroxy-3-methylpentanoate + Nicotinamide adenine dinucleotide phosphate | cytosol | 1.1.1.86 | WP_012638714.1 | -
Dihydroxy-acid dehydratase (2,3-dihydroxy-3-methylpentanoate) | (R)-2,3-Dihydroxy-3-methylpentanoate -> (S)-3-Methyl-2-oxopentanoate + H2O | cytosol | 4.2.1.9 | WP_012637163.1 or WP_012639132.1 | -